# RNA processing > RNA surveillance > exosome complex > associated co-factor activities > Nuclear Exosome Targeting (NEXT) activation complex > RNA helicase component MTR4/HEN2

Organism: Lupinus albus
Source: MapMan bin assignment (PLAZA 5.0)

Genes assigned to this bin (3):
- Lalb_Chr05g0223741
- Lalb_Chr16g0390771
- Lalb_Chr04g0257241

Identifier: 16.4.1.2.3.1
Parent bin: RNA processing > RNA surveillance > exosome complex > associated co-factor activities > Nuclear Exosome Targeting (NEXT) activation complex
